Vibrio scophthalmi 21FBVib0096
==============================

Carbohydrate-active enzymes of this genome, by CAZy family (locus or protein name [GenBank protein]).
Taxonomy ID: 45658
Lineage: cellular organisms; Bacteria; Pseudomonadati; Pseudomonadota; Gammaproteobacteria; Vibrionales; Vibrionaceae; Vibrio
Glycoside Hydrolases (GH) in 40 proteins; GlycosylTransferases (GT) in 35 proteins; Carbohydrate Esterases (CE) in 4 proteins; Auxiliary Activitys (AA) in 1 proteins; Carbohydrate-Binding Modules (CBM) in 11 proteins

GH1 (1): RJD39_18415 [XDF16679.1]
GH2 (1): RJD39_06385 [XDF15205.1]
GH3 (2): RJD39_15430 (NagZ) [XDF13975.1]; RJD39_05705 [XDF15073.1]
GH4 (2): RJD39_10020 [XDF13032.1]; RJD39_07620 [XDF15435.1]
GH8 (1): RJD39_16355 (BcsZ) [XDF16308.1]
GH9 (1): RJD39_15120 [XDF13920.1]
GH13 (2): RJD39_20525 [XDF15897.1]; RJD39_19290 [XDF15668.1]
GH16 (1): RJD39_20665 [XDF15925.1]
GH18 (1): RJD39_16220 [XDF16283.1]
GH18+CBM5+CBM5 (1): RJD39_05735 [XDF15079.1]
GH18+CBM5+CBM73 (1): RJD39_18395 [XDF16676.1]
GH20 (2): RJD39_13175 [XDF13575.1]; RJD39_15110 [XDF13918.1]
GH23 (6): RJD39_15470 (SltY) [XDF13982.1]; RJD39_08520 (MltF) [XDF12750.1]; RJD39_14380 (MltC) [XDF13785.1]; RJD39_09095 (MltC) [XDF12859.1]; RJD39_15505 [XDF13988.1]; RJD39_06000 [XDF15130.1]
GH23+CBM50+CBM50+CBM50 (1): RJD39_00530 [XDF14118.1]
GH36 (1): RJD39_07280 [XDF15372.1]
GH38 (1): RJD39_19285 [XDF15667.1]
GH73 (2): RJD39_01610 [XDF14311.1]; RJD39_01115 (FlgJ) [XDF14229.1]
GH77 (1): RJD39_18370 (MalQ) [XDF16671.1]
GH94 (1): RJD39_15105 [XDF13917.1]
GH102 (1): RJD39_08860 (MltA) [XDF12816.1]
GH103 (1): RJD39_01775 [XDF14340.1]
GH105 (1): RJD39_01875 [XDF14359.1]
GH154 (1): RJD39_01885 [XDF14361.1]
GHnc (5): RJD39_04560 [XDF14851.1]; RJD39_10070 [XDF13040.1]; RJD39_22510 [XDF16826.1]; RJD39_02335 (MltG) [XDF14442.1]; RJD39_00780 [XDF14167.1]
GT1 (1): RJD39_09930 [XDF13021.1]
GT2 (10): RJD39_20670 [XDF15926.1]; RJD39_16365 (BcsA) [XDF16310.1]; RJD39_13300 [XDF13599.1]; RJD39_16915 [XDF16403.1]; RJD39_13295 [XDF13598.1]; RJD39_16930 [XDF16405.1]; RJD39_20640 [XDF15920.1]; RJD39_04150 [XDF14773.1]; RJD39_07085 [XDF15334.1]; RJD39_03720 [XDF14695.1]
GT4 (8): RJD39_16910 [XDF16402.1]; RJD39_04190 [XDF14781.1]; RJD39_04195 [XDF14782.1]; RJD39_04155 [XDF14774.1]; RJD39_04185 [XDF14780.1]; RJD39_16920 [XDF16806.1]; RJD39_13490 [XDF13633.1]; RJD39_13475 [XDF13630.1]
GT5 (1): RJD39_07470 (GlgA) [XDF15407.1]
GT9 (2): RJD39_13305 [XDF13600.1]; RJD39_13350 (WaaF) [XDF13608.1]
GT19 (1): RJD39_00490 (LpxB) [XDF14110.1]
GT25 (1): RJD39_13355 [XDF13609.1]
GT28 (1): RJD39_09385 (MurG) [XDF12917.1]
GT30 (1): RJD39_13340 (WaaA) [XDF15528.1]
GT35 (1): RJD39_18375 [XDF16672.1]
GT51 (2): RJD39_13740 [XDF13679.1]; RJD39_15015 (MrcB) [XDF13901.1]
GT119 (3): RJD39_09390 (FtsW) [XDF12918.1]; RJD39_00785 (RodA) [XDF14168.1]; RJD39_17780 (RodA) [XDF16565.1]
GTnc (3): RJD39_13415 (PseG) (fragment) [XDF15530.1]; RJD39_04165 [XDF14776.1]; RJD39_13465 [XDF13628.1]
CE9 (3): RJD39_18665 (NagA) [XDF16727.1]; RJD39_08430 (NagA) [XDF12734.1]; RJD39_02425 (NagA) [XDF14460.1]
CE11 (1): RJD39_09360 (LpxC) [XDF12912.1]
AA10+CBM73 (1): RJD39_09315 (GbpA) [XDF12903.1]
CBM5 (1): RJD39_06110 [XDF15152.1]
CBM48+GH13 (2): RJD39_18365 (GlgB) [XDF16670.1]; RJD39_19895 (GlgX) [XDF15781.1]
CBM50 (2): RJD39_10225 (NlpD) [XDF13069.1]; RJD39_17795 [XDF16568.1]
CBM50+CBM50+CBM50 (1): RJD39_10785 [XDF13174.1]